Nutrient uptake > metal homeostasis > iron > chelation-based strategy uptake > ferric cation-chelator transporter (YSL)
Eucalyptus grandis, MapMan bin assignment (PLAZA 5.0)

Identifier: 25.4.2.2.2
Parent bin: Nutrient uptake > metal homeostasis > iron > chelation-based strategy uptake

Genes assigned to this bin (16):
- LOC104416275 (probable metal-nicotianamine transporter YSL5)
- LOC104424537 (metal-nicotianamine transporter YSL3)
- LOC104425876 (probable metal-nicotianamine transporter YSL8)
- LOC104419125 (probable metal-nicotianamine transporter YSL6)
- LOC104437505 (metal-nicotianamine transporter YSL3)
- LOC104424232 (metal-nicotianamine transporter YSL2)
- LOC104441616 (metal-nicotianamine transporter YSL1)
- LOC104425877 (probable metal-nicotianamine transporter YSL7)
- LOC104434284 (probable metal-nicotianamine transporter YSL7)
- LOC104425875 (probable metal-nicotianamine transporter YSL8)
- LOC104427664 (probable metal-nicotianamine transporter YSL7)
- LOC104424234 (metal-nicotianamine transporter YSL2)
- LOC104434285 (probable metal-nicotianamine transporter YSL7)
- LOC104456433 (probable metal-nicotianamine transporter YSL5)
- LOC104455766 (probable metal-nicotianamine transporter YSL7)
- LOC104421899 (probable metal-nicotianamine transporter YSL5)
